Glycerophospholipid metabolism in Tsukamurella pseudospumae JCM 13375
Subsystem of EMBL GEMs Tsukamurella pseudospumae JCM 13375, a genome-scale metabolic model of Tsukamurella pseudospumae JCM 13375. It holds 72 reactions and 20 genes.
The model file names no subsystems; reactions are grouped by the subsystem or pathway that their identifiers have in BiGG, VMH, KEGG or MetaCyc, so a group may be only a fragment of its pathway.

reaction | equation | compartment | EC | gene rule | PMID
2AGPEAT141: 2-acyl-glycerophospho-ethanolamine acyltransferase (n-C14:1) | 2-Acyl-sn-glycero-3-phosphoethanolamine (n-C14:1) + ATP + Tetradecenoate (n-C14:1) → AMP + Phosphatidylethanolamine (ditetradec-7-enoyl, n-C14:1) + Diphosphate | cytosol | - | WP_082789335.1 | -
2AGPGAT141: 2-acyl-glycerophospho-glycerol acyltransferase (n-C14:1) | 2-Acyl-sn-glycero-3-phosphoglycerol (n-C14:1) + ATP + Tetradecenoate (n-C14:1) → AMP + Phosphatidylglycerol (ditetradec-7-enoyl, n-C14:1) + Diphosphate | cytosol | - | WP_082789335.1 | -
LPLIPAL2A120: Lysophospholipase L2 (2-acylglycerophosphotidate, n-C12:0) | 2-dodecanoyl-sn-glycerol 3-phosphate + H2O → Dodecanoate (n-C12:0) + Glycerol 3-phosphate + 2 H+ | cytosol | 3.1.1.5 | - | -
2AGPEAT120: 2-acyl-glycerophospho-ethanolamine acyltransferase (n-C12:0) | 2-Acyl-sn-glycero-3-phosphoethanolamine (n-C12:0) + ATP + Dodecanoate (n-C12:0) → AMP + Phosphatidylethanolamine (didodecanoyl, n-C12:0) + Diphosphate | cytosol | - | WP_082789335.1 | -
2AGPGAT120: 2-acyl-glycerophospho-glycerol acyltransferase (n-C12:0) | 2-Acyl-sn-glycero-3-phosphoglycerol (n-C12:0) + ATP + Dodecanoate (n-C12:0) → AMP + Phosphatidylglycerol (didodecanoyl, n-C12:0) + Diphosphate | cytosol | - | WP_082789335.1 | -
G3PAT120: Glycerol-3-phosphate acyltransferase (C12:0) | Dodecanoyl-ACP (n-C12:0ACP) + Glycerol 3-phosphate → 1-dodecanoyl-sn-glycerol 3-phosphate + Acyl carrier protein | cytosol | 2.3.1.15 | - | -
AGPAT120: 1-tetradecanoyl-sn-glycerol 3-phosphate O-acyltransferase (n-C12:0) | 1-dodecanoyl-sn-glycerol 3-phosphate + Dodecanoyl-ACP (n-C12:0ACP) → Acyl carrier protein + 1,2-didodecanoyl-sn-glycerol 3-phosphate | cytosol | 2.3.1.51 | WP_068744628.1 | -
G3PAT140: Glycerol-3-phosphate acyltransferase (C14:0) | Glycerol 3-phosphate + Myristoyl-ACP (n-C14:0ACP) → 1-tetradecanoyl-sn-glycerol 3-phosphate + Acyl carrier protein | cytosol | 2.3.1.15 | - | -
AGPAT140: 1-tetradecanoyl-sn-glycerol 3-phosphate O-acyltransferase (n-C14:0) | 1-tetradecanoyl-sn-glycerol 3-phosphate + Myristoyl-ACP (n-C14:0ACP) → Acyl carrier protein + 1,2-ditetradecanoyl-sn-glycerol 3-phosphate | cytosol | 2.3.1.51 | WP_068744628.1 | -
G3PAT160: Glycerol-3-phosphate acyltransferase (C16:0) | Glycerol 3-phosphate + Palmitoyl-ACP (n-C16:0ACP) → 1-hexadecanoyl-sn-glycerol 3-phosphate + Acyl carrier protein | cytosol | 2.3.1.15 | WP_068571962.1 | -
AGPAT160: 1-hexadecanoyl-sn-glycerol 3-phosphate O-acyltransferase (n-C16:0) | 1-hexadecanoyl-sn-glycerol 3-phosphate + Palmitoyl-ACP (n-C16:0ACP) → Acyl carrier protein + 1,2-dihexadecanoyl-sn-glycerol 3-phosphate | cytosol | 2.3.1.51 | WP_068569891.1 or WP_068574232.1 or WP_068744628.1 | -
DASYN160: CDP-diacylglycerol synthetase (n-C16:0) | CTP + H+ + 1,2-dihexadecanoyl-sn-glycerol 3-phosphate → CDP-1,2-dihexadecanoylglycerol + Diphosphate | cytosol | 2.7.7.41 | WP_068570596.1 or WP_068570627.1 | -
CDPPT160 | CDP-1,2-dihexadecanoylglycerol + Myo-Inositol → CMP + H+ + Phosphatidyl 1D myo inositol | cytosol | - | WP_068569335.1 | -
PGSA160: Phosphatidylglycerol synthase (n-C16:0) | CDP-1,2-dihexadecanoylglycerol + Glycerol 3-phosphate → CMP + H+ + Phosphatidylglycerophosphate (dihexadecanoyl, n-C16:0) | cytosol | 2.7.8.5 | WP_068746296.1 or WP_082789411.1 | -
PSSA160: Phosphatidylserine syntase (n-C16:0) | CDP-1,2-dihexadecanoylglycerol + L-Serine → CMP + H+ + Phosphatidylserine (dihexadecanoyl, n-C16:0) | cytosol | 2.7.8.8 | WP_068745276.1 | -
PSD160: Phosphatidylserine decarboxylase (n-C16:0) | H+ + Phosphatidylserine (dihexadecanoyl, n-C16:0) → CO2 + Phosphatidylethanolamine (dihexadecanoyl, n-C16:0) | cytosol | 4.1.1.65 | WP_068745054.1 | -
PAPA160: Phosphatidate phosphatase (n-C16:0) | H2O + 1,2-dihexadecanoyl-sn-glycerol 3-phosphate → 1,2-Diacyl-sn-glycerol (dihexadecanoyl, n-C16:0) + Phosphate | cytosol | 3.1.3.4 | WP_068569859.1 | -
DAGK160: Diacylglycerol kinase (n-C16:0) | 1,2-Diacyl-sn-glycerol (dihexadecanoyl, n-C16:0) + ATP → ADP + H+ + 1,2-dihexadecanoyl-sn-glycerol 3-phosphate | cytosol | 2.7.1.107 | WP_068745569.1 | -
G3PAT161: Glycerol-3-phosphate acyltransferase (C16:1) | Glycerol 3-phosphate + Cis-hexadec-9-enoyl-[acyl-carrier protein] (n-C16:1) → 1-hexadec-9-enoyl-sn-glycerol 3-phosphate + Acyl carrier protein | cytosol | 2.3.1.15 | WP_068571962.1 | -
AGPAT161: 1-hexadec-7-enoyl-sn-glycerol 3-phosphate O-acyltransferase (n-C16:1) | 1-hexadec-9-enoyl-sn-glycerol 3-phosphate + Cis-hexadec-9-enoyl-[acyl-carrier protein] (n-C16:1) → Acyl carrier protein + 1,2-dihexadec-9-enoyl-sn-glycerol 3-phosphate | cytosol | 2.3.1.51 | WP_068574232.1 or WP_068744628.1 | -
G3PAT180: Glycerol-3-phosphate acyltransferase (C18:0) | Glycerol 3-phosphate + Octadecanoyl-ACP (n-C18:0ACP) → 1-octadecanoyl-sn-glycerol 3-phosphate + Acyl carrier protein | cytosol | 2.3.1.15 | WP_068571962.1 | -
AGPAT180: 1-octadecanoyl-sn-glycerol 3-phosphate O-acyltransferase (n-C18:0) | 1-octadecanoyl-sn-glycerol 3-phosphate + Octadecanoyl-ACP (n-C18:0ACP) → Acyl carrier protein + 1,2-dioctadecanoyl-sn-glycerol 3-phosphate | cytosol | 2.3.1.51 | WP_068574232.1 or WP_068744628.1 | -
DASYN180: CDP-diacylglycerol synthetase (n-C18:0) | CTP + H+ + 1,2-dioctadecanoyl-sn-glycerol 3-phosphate → CDP-1,2-dioctadecanoylglycerol + Diphosphate | cytosol | 2.7.7.41 | WP_068570596.1 | -
PSSA180: Phosphatidylserine syntase (n-C18:0) | CDP-1,2-dioctadecanoylglycerol + L-Serine → CMP + H+ + Phosphatidylserine (dioctadecanoyl, n-C18:0) | cytosol | 2.7.8.8 | WP_068745276.1 | -
PSD180: Phosphatidylserine decarboxylase (n-C18:0) | H+ + Phosphatidylserine (dioctadecanoyl, n-C18:0) → CO2 + Phosphatidylethanolamine (dioctadecanoyl, n-C18:0) | cytosol | 4.1.1.65 | WP_068745054.1 | -
G3PAT181: Glycerol-3-phosphate acyltransferase (C18:1) | Glycerol 3-phosphate + Cis-octadec-11-enoyl-[acyl-carrier protein] (n-C18:1) → 1-octadec-11-enoyl-sn-glycerol 3-phosphate + Acyl carrier protein | cytosol | 2.3.1.15 | WP_068571962.1 | -
AGPAT181: 1-octadec-7-enoyl-sn-glycerol 3-phosphate O-acyltransferase (n-C18:1) | 1-octadec-11-enoyl-sn-glycerol 3-phosphate + Cis-octadec-11-enoyl-[acyl-carrier protein] (n-C18:1) → Acyl carrier protein + 1,2-dioctadec-11-enoyl-sn-glycerol 3-phosphate | cytosol | 2.3.1.51 | WP_068574232.1 or WP_068744628.1 | -
G3PD1: Glycerol-3-phosphate dehydrogenase (NAD) | Glycerol 3-phosphate + NAD+ ⇌ Dihydroxyacetone phosphate + H+ + NADH | cytosol | 1.1.1.94 | WP_068570507.1 or WP_068572338.1 or WP_068743476.1 | -
LPLIPAL2A140: Lysophospholipase L2 (2-acylglycerophosphotidate, n-C14:0) | 2-tetradecanoyl-sn-glycerol 3-phosphate + H2O → Glycerol 3-phosphate + 2 H+ + Tetradecanoate (n-C14:0) | cytosol | 3.1.1.5 | - | -
2AGPEAT140: 2-acyl-glycerophospho-ethanolamine acyltransferase (n-C14:0) | 2-Acyl-sn-glycero-3-phosphoethanolamine (n-C14:0) + ATP + Tetradecanoate (n-C14:0) → AMP + Phosphatidylethanolamine (ditetradecanoyl, n-C14:0) + Diphosphate | cytosol | - | WP_082789335.1 | -
2AGPGAT140: 2-acyl-glycerophospho-glycerol acyltransferase (n-C14:0) | 2-Acyl-sn-glycero-3-phosphoglycerol (n-C14:0) + ATP + Tetradecanoate (n-C14:0) → AMP + Phosphatidylglycerol (ditetradecanoyl, n-C14:0) + Diphosphate | cytosol | - | WP_082789335.1 | -
LPLIPAL2A161: Lysophospholipase L2 (2-acylglycerophosphotidate, n-C16:1) | 2-hexadec-9-enoyl-sn-glycerol 3-phosphate + H2O → Glycerol 3-phosphate + 2 H+ + Hexadecenoate (n-C16:1) | cytosol | - | - | -
2AGPEAT161: 2-acyl-glycerophospho-ethanolamine acyltransferase (n-C16:1) | 2-Acyl-sn-glycero-3-phosphoethanolamine (n-C16:1) + ATP + Hexadecenoate (n-C16:1) → AMP + Phosphatidylethanolamine (dihexadec-9enoyl, n-C16:1) + Diphosphate | cytosol | - | WP_082789335.1 | -
2AGPGAT161: 2-acyl-glycerophospho-glycerol acyltransferase (n-C16:1) | 2-Acyl-sn-glycero-3-phosphoglycerol (n-C16:1) + ATP + Hexadecenoate (n-C16:1) → AMP + Phosphatidylglycerol (dihexadec-9-enoyl, n-C16:1) + Diphosphate | cytosol | - | WP_082789335.1 | -
LPLIPAL2A180: Lysophospholipase L2 (2-acylglycerophosphotidate, n-C18:0) | 2-octadecanoyl-sn-glycerol 3-phosphate + H2O → Glycerol 3-phosphate + 2 H+ + Octadecanoate (n-C18:0) | cytosol | 3.1.1.5 | - | -
2AGPEAT180: 2-acyl-glycerophospho-ethanolamine acyltransferase (n-C18:0) | 2-Acyl-sn-glycero-3-phosphoethanolamine (n-C18:0) + ATP + Octadecanoate (n-C18:0) → AMP + Phosphatidylethanolamine (dioctadecanoyl, n-C18:0) + Diphosphate | cytosol | 2.3.1.40 | WP_082789335.1 | -
2AGPGAT180: 2-acyl-glycerophospho-glycerol acyltransferase (n-C18:0) | 2-Acyl-sn-glycero-3-phosphoglycerol (n-C18:0) + ATP + Octadecanoate (n-C18:0) → AMP + Phosphatidylglycerol (dioctadecanoyl, n-C18:0) + Diphosphate | cytosol | - | WP_082789335.1 | -
LPLIPAL2A181: Lysophospholipase L2 (2-acylglycerophosphotidate, n-C18:1) | 2-octadec-11-enoyl-sn-glycerol 3-phosphate + H2O → Glycerol 3-phosphate + 2 H+ + Octadecenoate (n-C18:1) | cytosol | - | - | -
2AGPEAT181: 2-acyl-glycerophospho-ethanolamine acyltransferase (n-C18:1) | 2-Acyl-sn-glycero-3-phosphoethanolamine (n-C18:1) + ATP + Octadecenoate (n-C18:1) → AMP + Phosphatidylethanolamine (dioctadec-11-enoyl, n-C18:1) + Diphosphate | cytosol | - | WP_082789335.1 | -
2AGPGAT181: 2-acyl-glycerophospho-glycerol acyltransferase (n-C18:1) | 2-Acyl-sn-glycero-3-phosphoglycerol (n-C18:1) + ATP + Octadecenoate (n-C18:1) → AMP + Phosphatidylglycerol (dioctadec-11-enoyl, n-C18:1) + Diphosphate | cytosol | - | WP_082789335.1 | -
LPLIPAL2E160: Lysophospholipase L2 (2-acylglycerophosphoethanolamine, n-C16:0) | 2-Acyl-sn-glycero-3-phosphoethanolamine (n-C16:0) + H2O → Sn-Glycero-3-phosphoethanolamine + H+ + Hexadecanoate (n-C16:0) | cytosol | 3.1.1.5 | WP_068572702.1 | -
GPDDA2: Glycerophosphodiester phosphodiesterase (Glycerophosphoethanolamine) | Sn-Glycero-3-phosphoethanolamine + H2O → Ethanolamine + Glycerol 3-phosphate + H+ | cytosol | 3.1.4.46 | WP_068745395.1 or WP_068746401.1 | -
2AGPEAT160: 2-acyl-glycerophospho-ethanolamine acyltransferase (n-C16:0) | 2-Acyl-sn-glycero-3-phosphoethanolamine (n-C16:0) + ATP + Hexadecanoate (n-C16:0) → AMP + Phosphatidylethanolamine (dihexadecanoyl, n-C16:0) + Diphosphate | cytosol | 2.3.1.40 | WP_082789335.1 | -
2AGPGAT160: 2-acyl-glycerophospho-glycerol acyltransferase (n-C16:0) | 2-Acyl-sn-glycero-3-phosphoglycerol (n-C16:0) + ATP + Hexadecanoate (n-C16:0) → AMP + Phosphatidylglycerol (dihexadecanoyl, n-C16:0) + Diphosphate | cytosol | - | WP_082789335.1 | -
LPLIPAL2E180: Lysophospholipase L2 (2-acylglycerophosphoethanolamine, n-C18:0) | 2-Acyl-sn-glycero-3-phosphoethanolamine (n-C18:0) + H2O → Sn-Glycero-3-phosphoethanolamine + H+ + Octadecanoate (n-C18:0) | cytosol | 3.1.1.5 | WP_068572702.1 | -
LPLIPAL2G160: Lysophospholipase L2 (2-acylglycerophosphoglycerol, n-C16:0) | 2-Acyl-sn-glycero-3-phosphoglycerol (n-C16:0) + H2O → Glycerophosphoglycerol + H+ + Hexadecanoate (n-C16:0) | cytosol | - | - | -
GPDDA4: Glycerophosphodiester phosphodiesterase (Glycerophosphoglycerol) | Glycerophosphoglycerol + H2O → Glycerol + Glycerol 3-phosphate + H+ | cytosol | 3.1.4.46 | WP_068746401.1 | -
PAPA160pp: Phosphatidate phosphatase (periplasmic, n-C16:0) | H2O + 1,2-dihexadecanoyl-sn-glycerol 3-phosphate → 1,2-Diacyl-sn-glycerol (dihexadecanoyl, n-C16:0) + Phosphate | periplasm | 3.1.3.4 | - | -
PGPP160pp: Phosphatidylglycerol phosphate phosphatase (periplasm, n-C16:0) | H2O + Phosphatidylglycerophosphate (dihexadecanoyl, n-C16:0) → Phosphatidylglycerol (dihexadecanoyl, n-C16:0) + Phosphate | periplasm | 3.1.3.27 | - | -
PLIPA1G160pp: Phospholipase A1 (phosphatidylglycerol, n-C16:0) (periplasm) | H2O + Phosphatidylglycerol (dihexadecanoyl, n-C16:0) → 2-Acyl-sn-glycero-3-phosphoglycerol (n-C16:0) + H+ + Hexadecanoate (n-C16:0) | periplasm | - | - | -
PLIPA1A120pp: Phospholipase A1 (phosphatidate, n-C12:0) (periplasm) | H2O + 1,2-didodecanoyl-sn-glycerol 3-phosphate → 2-dodecanoyl-sn-glycerol 3-phosphate + Dodecanoate (n-C12:0) | periplasm | 3.1.1.32 | - | -
PLIPA1A140pp: Phospholipase A1 (phosphatidate, n-C14:0) (periplasm) | H2O + 1,2-ditetradecanoyl-sn-glycerol 3-phosphate → 2-tetradecanoyl-sn-glycerol 3-phosphate + Tetradecanoate (n-C14:0) | periplasm | 3.1.1.32 | - | -
PLIPA1A161pp: Phospholipase A1 (phosphatidate, n-C16:1) (periplasm) | H2O + 1,2-dihexadec-9-enoyl-sn-glycerol 3-phosphate → 2-hexadec-9-enoyl-sn-glycerol 3-phosphate + Hexadecenoate (n-C16:1) | periplasm | - | - | -
PLIPA1A180pp: Phospholipase A1 (phosphatidate, n-C18:0) (periplasm) | H2O + 1,2-dioctadecanoyl-sn-glycerol 3-phosphate → 2-octadecanoyl-sn-glycerol 3-phosphate + Octadecanoate (n-C18:0) | periplasm | 3.1.1.32 | - | -
PLIPA1A181pp: Phospholipase A1 (phosphatidate, n-C18:1) (periplasm) | H2O + 1,2-dioctadec-11-enoyl-sn-glycerol 3-phosphate → 2-octadec-11-enoyl-sn-glycerol 3-phosphate + Octadecenoate (n-C18:1) | periplasm | - | - | -
PLIPA1E120pp: Phospholipase A1 (phosphatidylethanolamine, n-C12:0) (periplasm) | H2O + Phosphatidylethanolamine (didodecanoyl, n-C12:0) → 2-Acyl-sn-glycero-3-phosphoethanolamine (n-C12:0) + Dodecanoate (n-C12:0) + H+ | periplasm | - | - | -
PLIPA1E140pp: Phospholipase A1 (phosphatidylethanolamine, n-C14:0) (periplasm) | H2O + Phosphatidylethanolamine (ditetradecanoyl, n-C14:0) → 2-Acyl-sn-glycero-3-phosphoethanolamine (n-C14:0) + H+ + Tetradecanoate (n-C14:0) | periplasm | - | - | -
PLIPA1E141pp: Phospholipase A1 (phosphatidylethanolamine, n-C14:1) (periplasm) | H2O + Phosphatidylethanolamine (ditetradec-7-enoyl, n-C14:1) → 2-Acyl-sn-glycero-3-phosphoethanolamine (n-C14:1) + H+ + Tetradecenoate (n-C14:1) | periplasm | - | - | -
PLIPA1E160pp: Phospholipase A1 (phosphatidylethanolamine, n-C16:0) (periplasm) | H2O + Phosphatidylethanolamine (dihexadecanoyl, n-C16:0) → 2-Acyl-sn-glycero-3-phosphoethanolamine (n-C16:0) + H+ + Hexadecanoate (n-C16:0) | periplasm | 3.1.1.32 | - | -
PLIPA1E161pp: Phospholipase A1 (phosphatidylethanolamine, n-C16:1) (periplasm) | H2O + Phosphatidylethanolamine (dihexadec-9enoyl, n-C16:1) → 2-Acyl-sn-glycero-3-phosphoethanolamine (n-C16:1) + H+ + Hexadecenoate (n-C16:1) | periplasm | - | - | -
PLIPA1E180pp: Phospholipase A1 (phosphatidylethanolamine, n-C18:0) (periplasm) | H2O + Phosphatidylethanolamine (dioctadecanoyl, n-C18:0) → 2-Acyl-sn-glycero-3-phosphoethanolamine (n-C18:0) + H+ + Octadecanoate (n-C18:0) | periplasm | 3.1.1.32 | - | -
PLIPA1E181pp: Phospholipase A1 (phosphatidylethanolamine, n-C18:1) (periplasm) | H2O + Phosphatidylethanolamine (dioctadec-11-enoyl, n-C18:1) → 2-Acyl-sn-glycero-3-phosphoethanolamine (n-C18:1) + H+ + Octadecenoate (n-C18:1) | periplasm | - | - | -
PLIPA1G120pp: Phospholipase A1 (phosphatidylglycerol, n-C12:0) (periplasm) | H2O + Phosphatidylglycerol (didodecanoyl, n-C12:0) → 2-Acyl-sn-glycero-3-phosphoglycerol (n-C12:0) + Dodecanoate (n-C12:0) + H+ | periplasm | - | - | -
PLIPA1G140pp: Phospholipase A1 (phosphatidylglycerol, n-C14:0) (periplasm) | H2O + Phosphatidylglycerol (ditetradecanoyl, n-C14:0) → 2-Acyl-sn-glycero-3-phosphoglycerol (n-C14:0) + H+ + Tetradecanoate (n-C14:0) | periplasm | - | - | -
PLIPA1G141pp: Phospholipase A1 (phosphatidylglycerol, n-C14:1) (periplasm) | H2O + Phosphatidylglycerol (ditetradec-7-enoyl, n-C14:1) → 2-Acyl-sn-glycero-3-phosphoglycerol (n-C14:1) + H+ + Tetradecenoate (n-C14:1) | periplasm | - | - | -
PLIPA1G161pp: Phospholipase A1 (phosphatidylglycerol, n-C16:1) (periplasm) | H2O + Phosphatidylglycerol (dihexadec-9-enoyl, n-C16:1) → 2-Acyl-sn-glycero-3-phosphoglycerol (n-C16:1) + H+ + Hexadecenoate (n-C16:1) | periplasm | - | - | -
PLIPA1G180pp: Phospholipase A1 (phosphatidylglycerol, n-C18:0) (periplasm) | H2O + Phosphatidylglycerol (dioctadecanoyl, n-C18:0) → 2-Acyl-sn-glycero-3-phosphoglycerol (n-C18:0) + H+ + Octadecanoate (n-C18:0) | periplasm | - | - | -
PLIPA1G181pp: Phospholipase A1 (phosphatidylglycerol, n-C18:1) (periplasm) | H2O + Phosphatidylglycerol (dioctadec-11-enoyl, n-C18:1) → 2-Acyl-sn-glycero-3-phosphoglycerol (n-C18:1) + H+ + Octadecenoate (n-C18:1) | periplasm | - | - | -
CDAPPA160190: CDP-Diacylglycerol pyrophostatase (C16:0, C19:0) | H2O + Cdp diacylglycerol (C16:0, C19:0) → CMP + 2 H+ + 1,2-sn-glycerol 3-phosphate | cytosol | - | - | -
DASYN160190: CDP-diacylglycerol synthetase (C16:0, C19:0) | CTP + H+ + 1,2-sn-glycerol 3-phosphate → Diphosphate + Cdp diacylglycerol (C16:0, C19:0) | cytosol | - | WP_068570627.1 | -
CDAPPA190 | H2O + Cdp diacylglycerol (C19:0, C19:0) → CMP + 2 H+ + 1,2-sn-glycerol 3-phosphate | cytosol | - | - | -
DASYN190190 | CTP + H+ + 1,2-sn-glycerol 3-phosphate → Diphosphate + Cdp diacylglycerol (C19:0, C19:0) | cytosol | - | WP_068570627.1 | -